nitrate reduction II (assimilatory)

Organism: Kalanchoe laxiflora
Source: KlaxifloraCyc enzyme list, placed on PMN pathways by enzyme name (computationally predicted pathway/genome database)

Identifier: PWY-381
Synonyms: nitrate assimilation
Pathway class: Nitrate Reduction
Evidence in the reference record: computational

Summary (from the reference record of this pathway):
In plants, nitrate is an important source of nitrogen. Nitrate assimilation begins with the uptake of nitrate from the soil by the root. Root epidermal and cortical cells are the first to actively transport nitrate into their cytosols. Nitrate then crosses the endodermis of the root and is released into the xylem. After long distance transport up the xylem, nitrate is again actively transported into the cells of the leaf. Once in the cell, nitrate can be stored in the vacuole (due to toxicity) or reduced to nitrite by the enzyme nitrate reductase (NR). Nitrite is transported into the chloroplast, where it is reduced to ammonia by nitrite reductase (NiR). The final step of the pathway is the incorporation of ammonia into glutamine by glutamine synthetase.

Reactions in order:
1. H+ + nitrate + NADH => nitrite + H2O + NAD+ (EC 1.7.1.1; NITRATE-REDUCTASE-NADH-RXN)
   enzyme: nitrate reductase, encoded by Kalax.0814s0008, Kalax.0814s0010, Kalax.1351s0009, Kalax.1472s0004
2. nitrite + 6 reduced ferredoxin [iron-sulfur] cluster + 8 H+ => ammonium + 2 H2O + 6 oxidized ferredoxin [iron-sulfur] cluster (EC 1.7.7.1; FERREDOXIN--NITRITE-REDUCTASE-RXN)
   enzyme: ferredoxin--nitrite reductase, encoded by Kalax.0773s0021, Kalax.0232s0015, Kalax.0187s0015, Kalax.0029s0028
3. ammonium + L-glutamate + ATP => H+ + L-glutamine + ADP + phosphate (EC 6.3.1.2; GLUTAMINESYN-RXN)
   enzyme: glutamine synthetase, encoded by Kalax.0144s0023, Kalax.0144s0025, Kalax.0157s0027, Kalax.0001s0236, Kalax.0169s0006, Kalax.0823s0010, Kalax.0690s0007, Kalax.0126s0064, Kalax.0251s0004, Kalax.0004s0069, Kalax.0422s0019, Kalax.0007s0090, Kalax.0408s0029, Kalax.0958s0001, Kalax.0659s0007, Kalax.0659s0010, Kalax.0030s0030

Genes (25): Kalax.0814s0008, Kalax.0814s0010, Kalax.1351s0009, Kalax.1472s0004, Kalax.0773s0021, Kalax.0232s0015, Kalax.0187s0015, Kalax.0029s0028, Kalax.0144s0023, Kalax.0144s0025, Kalax.0157s0027, Kalax.0001s0236, Kalax.0169s0006, Kalax.0823s0010, Kalax.0690s0007, Kalax.0126s0064, Kalax.0251s0004, Kalax.0004s0069, Kalax.0422s0019, Kalax.0007s0090, Kalax.0408s0029, Kalax.0958s0001, Kalax.0659s0007, Kalax.0659s0010, Kalax.0030s0030
